Cell wall organisation > Casparian strip formation > regulatory protein (MYB36)
Lotus japonicus, MapMan bin assignment (PLAZA 5.0)

Identifier: 21.10.1
Parent bin: Cell wall organisation > Casparian strip formation

Genes assigned to this bin (1):
- Lj4g0008326
